Organism: Rattus norvegicus (translated from human by orthology)

Regulation collected from pathway and interaction resources:
1. Gnas (Guanine nucleotide-binding protein G(s) subunit alpha isoforms XLas) activates [this gene product] [ACSN, KEGG-MEDICUS, Wang; PMID 21406690, 9228084]
2. Gnas (Protein ALEX) activates [this gene product] [ACSN, KEGG-MEDICUS, Wang; PMID 21406690, 9228084]
3. Gnas (Guanine nucleotide-binding protein G(s) subunit alpha isoforms short) activates [this gene product] [ACSN, KEGG-MEDICUS, Wang; PMID 21406690, 9228084]
4. Gnas (Neuroendocrine secretory protein 55) activates [this gene product] [ACSN, KEGG-MEDICUS, Wang; PMID 21406690, 9228084]
5. Signalling regulators without a cited paper, each activates [this gene product]: A0A0G2K118, Edn1, Gnal, Prkce [Wang]
6. Signalling regulators without a cited paper, each inhibits [this gene product]: Gnai1, Gnai2, Gnai3 [KEGG-MEDICUS, Wang]; Gnaz [Wang]
7. Nr5a1 (Steroidogenic factor 1) represses transcription of [this gene product] [ExTRI, NTNU.Curated; PMID 18388192]
8. Sp1 (Transcription factor Sp1) induces transcription of [this gene product] [ExTRI, NTNU.Curated; PMID 18388192]
9. Sp3 induces transcription of [this gene product] [ExTRI, NTNU.Curated; PMID 18388192]

Target: Adcy4
Identifier: A6KH53